Glycine biosynthesis in Streptomyces venezuelae

Class: Amino-acid biosynthesis. Proteins placed by automatic annotation (unreviewed entries).

Sub-pathway: glycine from L-serine
Step 1 of 1: glycine hydroxymethyltransferase (EC 2.1.2.1). Genes: glyA (DEJ47_26990, A0A5P2BHX2), glyA (DEJ47_26335, A0A5P2BK13), glyA (DEJ47_23335, A0A5P2BPP0)
  (6R)-5,10-methylene-5,6,7,8-tetrahydrofolate + glycine + H2O = (6S)-5,6,7,8-tetrahydrofolate + L-serine [RHEA:15481]
